Chloroalkane and chloroalkene degradation - Corynebacterium phocae
KEGG pathway cpho00625
Organism: Corynebacterium phocae (Prokaryotes > Bacteria > Actinomycetota > Corynebacterium)
Genes are placed on KEGG's reference pathway by orthology. The organism may not use every step.
Class: Metabolism > Xenobiotics biodegradation and metabolism

Reactions
trans-3-Chloro-2-propene-1-ol => trans-3-Chloroallyl aldehyde. trans-3-Chloro-2-propene-1-ol + NAD+ <=> trans-3-Chloroallyl aldehyde + NADH + H+ (R05233, EC 1.1.1.1). Catalysed by alcohol dehydrogenase, propanol-preferring: CPHO_08205.
cis-3-Chloro-2-propene-1-ol => cis-3-Chloroallyl aldehyde. cis-3-Chloro-2-propene-1-ol + NAD+ <=> cis-3-Chloroallyl aldehyde + NADH + H+ (R05234, EC 1.1.1.1). Catalysed by alcohol dehydrogenase, propanol-preferring: CPHO_08205.
